Organism: Helianthus annuus
Source: MapMan bin assignment (PLAZA 5.0)

Genes assigned to this bin (1):
- HanXRQChr11g0334271

MapMan bin: Cell cycle organisation > organelle division > plastid division > FtsZ prokaryotic-tubulin filaments > component FtsZ1
Identifier: 13.6.1.1.1
Parent bin: Cell cycle organisation > organelle division > plastid division > FtsZ prokaryotic-tubulin filaments
